Ribosome - Oceanobacillus oncorhynchi
KEGG pathway oon03010
Organism: Oceanobacillus oncorhynchi (Prokaryotes > Bacteria > Bacilli > Oceanobacillus)
Projected from a reference pathway through KEGG orthologs, so not all of it need apply to this organism.
Class: Genetic Information Processing > Translation

Genes:
  rpsA (NP440_12155): 30S ribosomal protein S1 [K02945]
  rpsB (NP440_14695): 30S ribosomal protein S2 [K02967]
  rpsC (NP440_00735): 30S ribosomal protein S3 [K02982]
  rpsD (NP440_15915): 30S ribosomal protein S4 [K02986]
  rpsE (NP440_00790): 30S ribosomal protein S5 [K02988]
  rpsF (NP440_22295): 30S ribosomal protein S6 [K02990]
  rpsG (NP440_00640): 30S ribosomal protein S7 [K02992]
  rpsH (NP440_00775): 30S ribosomal protein S8 [K02994]
  rpsI (NP440_00870): 30S ribosomal protein S9 [K02996]
  rpsJ (NP440_00700): 30S ribosomal protein S10 [K02946]
  rpsK (NP440_00830): 30S ribosomal protein S11 [K02948]
  rpsL (NP440_00635): 30S ribosomal protein S12 [K02950]
  rpsM (NP440_00825): 30S ribosomal protein S13 [K02952]
  NP440_00770: type Z 30S ribosomal protein S14 [K02954]
  rpsN (NP440_07475): 30S ribosomal protein S14 [K02954]
  rpsO (NP440_14610): 30S ribosomal protein S15 [K02956]
  rpsP (NP440_14950): 30S ribosomal protein S16 [K02959]
  rpsQ (NP440_00750): 30S ribosomal protein S17 [K02961]
  rpsR (NP440_22285): 30S ribosomal protein S18 [K02963]
  rpsS (NP440_00725): 30S ribosomal protein S19 [K02965]
  rpsT (NP440_14340): 30S ribosomal protein S20 [K02968]
  rpsU (NP440_14255): 30S ribosomal protein S21 [K02970]
  rplA (NP440_00605): 50S ribosomal protein L1 [K02863]
  rplB (NP440_00720): 50S ribosomal protein L2 [K02886]
  rplC (NP440_00705): 50S ribosomal protein L3 [K02906]
  rplD (NP440_00710): 50S ribosomal protein L4 [K02926]
  rplE (NP440_00765): 50S ribosomal protein L5 [K02931]
  rplF (NP440_00780): 50S ribosomal protein L6 [K02933]
  rplL (NP440_00615): 50S ribosomal protein L7/L12 [K02935]
  rplI (NP440_22260): 50S ribosomal protein L9 [K02939]
  rplJ (NP440_00610): 50S ribosomal protein L10 [K02864]
  rplK (NP440_00600): 50S ribosomal protein L11 [K02867]
  rplM (NP440_00865): 50S ribosomal protein L13 [K02871]
  rplN (NP440_00755): 50S ribosomal protein L14 [K02874]
  rplO (NP440_00800): 50S ribosomal protein L15 [K02876]
  rplP (NP440_00740): 50S ribosomal protein L16 [K02878]
  rplQ (NP440_00840): 50S ribosomal protein L17 [K02879]
  rplR (NP440_00785): 50S ribosomal protein L18 [K02881]
  rplS (NP440_14925): 50S ribosomal protein L19 [K02884]
  rplT (NP440_13180): 50S ribosomal protein L20 [K02887]
  rplU (NP440_12785): 50S ribosomal protein L21 [K02888]
  rplV (NP440_00730): 50S ribosomal protein L22 [K02890]
  rplW (NP440_00715): 50S ribosomal protein L23 [K02892]
  rplX (NP440_00760): 50S ribosomal protein L24 [K02895]
  NP440_00310: 50S ribosomal protein L25/general stress protein Ctc [K02897]
  rpmA (NP440_12775): 50S ribosomal protein L27 [K02899]
  rpmB (NP440_15045): 50S ribosomal protein L28 [K02902]
  rpmC (NP440_00745): 50S ribosomal protein L29 [K02904]
  rpmD (NP440_00795): 50S ribosomal protein L30 [K02907]
  NP440_20285: type B 50S ribosomal protein L31 [K02909]
  rpmF (NP440_15350): 50S ribosomal protein L32 [K02911]
  rpmG (NP440_14040): 50S ribosomal protein L33 [K02913]
  rpmG (NP440_00585): 50S ribosomal protein L33 [K02913]
  rpmH (NP440_22415): 50S ribosomal protein L34 [K02914]
  rpmI (NP440_13185): 50S ribosomal protein L35 [K02916]
  rpmJ (NP440_00820): 50S ribosomal protein L36 [K02919]
